L-arginine degradation via ADI pathway in Oceanivirga miroungae

Class: Amino-acid degradation. Proteins placed by automatic annotation (unreviewed entries).

Sub-pathway: carbamoyl phosphate from L-arginine
Step 1 of 2: arginine deiminase (EC 3.5.3.6). Genes: arcA (OMES3154_00321, A0A6I8M6N6)
  L-arginine + H2O = L-citrulline + NH4(+) [RHEA:19597]
